Organism: Streptococcus hillyeri. Proteins placed by automatic annotation (unreviewed entries).

Sub-pathway: (R)-lactate from methylglyoxal
Step 2 of 2: hydroxyacylglutathione hydrolase (EC 3.1.2.6). Genes: gloB (EAF07_07285, A0A3L9DNF1)
  an S-(2-hydroxyacyl)glutathione + H2O = a 2-hydroxy carboxylate + glutathione + H(+) [RHEA:21864]

Pathway: methylglyoxal degradation (secondary metabolite metabolism) in Streptococcus hillyeri.
